Protein homeostasis > proteolysis > serine-type peptidase activities > chloroplast Clp-type protease complex > proteolytic core component ClpP1/3-6
Vaccinium macrocarpon, MapMan bin assignment (PLAZA 5.0)

Identifier: 19.4.2.9.1
Parent bin: Protein homeostasis > proteolysis > serine-type peptidase activities > chloroplast Clp-type protease complex

Genes assigned to this bin (4):
- vmacro00061
- vmacro05496
- vmacro15108
- vmacro17502
